MapMan bin: Protein biosynthesis > mRNA quality control > Exon Junction complex (EJC)
Species: Marchantia polymorpha
Database: MapMan bin assignment (PLAZA 5.0)
Identifier: 17.3.1
Parent bin: Protein biosynthesis > mRNA quality control
Child terms with annotated genes: Protein biosynthesis > mRNA quality control > Exon Junction complex (EJC) > core components (4); Protein biosynthesis > mRNA quality control > Exon Junction complex (EJC) > peripheral components (5)

Protein biosynthesis > mRNA quality control > Exon Junction complex (EJC) > core components (4):
Mapoly0032s0045 Mapoly0141s0030 Mapoly0112s0059 Mapoly0012s0166

Protein biosynthesis > mRNA quality control > Exon Junction complex (EJC) > peripheral components (5):
Mapoly0011s0143, Mapoly0042s0123, Mapoly0063s0002, Mapoly0065s0027, Mapoly0066s0029
